Purine nucleoside salvage in Siniperca chuatsi

Class: Purine metabolism. Proteins placed by automatic annotation (unreviewed entries).

Member: purine-nucleoside phosphorylase (EC 2.4.2.1). Genes: PNP (A0A5J6E2H0)
  inosine + phosphate = alpha-D-ribose 1-phosphate + hypoxanthine [RHEA:27646]
  guanosine + phosphate = alpha-D-ribose 1-phosphate + guanine [RHEA:13233]
  2'-deoxyguanosine + phosphate = 2-deoxy-alpha-D-ribose 1-phosphate + guanine [RHEA:27738]
  2'-deoxyinosine + phosphate = 2-deoxy-alpha-D-ribose 1-phosphate + hypoxanthine [RHEA:27750]
